C5-Branched dibasic acid metabolism - Rhizobium rhododendri
KEGG pathway rrho00660
Organism: Rhizobium rhododendri (Prokaryotes > Bacteria > Alphaproteobacteria > Rhizobium)
Genes are placed on KEGG's reference pathway by orthology. The organism may not use every step.
Only part of this genome's gene assignments is listed here.
Class: Metabolism > Carbohydrate metabolism

[Isoleucine biosynthesis, pyruvate => 2-oxobutanoate (module M00535, partly present)]
1) Pyruvate => (R)-2-Methylmalate. Reaction R07399.
2) (R)-2-Methylmalate <=> 2-Methylmaleate. (R)-2-Methylmalate <=> 2-Methylmaleate + H2O (R03896, EC 4.2.1.35). Catalysed by 3-isopropylmalate/(R)-2-methylmalate dehydratase large subunit: leuC (PR018_14725); 3-isopropylmalate/(R)-2-methylmalate dehydratase small subunit: leuD (PR018_15290).
3) 2-Methylmaleate <=> D-erythro-3-Methylmalate. 2-Methylmaleate + H2O <=> D-erythro-3-Methylmalate (R03898, EC 4.2.1.35). Catalysed by 3-isopropylmalate/(R)-2-methylmalate dehydratase large subunit: leuC; 3-isopropylmalate/(R)-2-methylmalate dehydratase small subunit: leuD.
4) D-erythro-3-Methylmalate <=> 2-Oxobutanoate. 2-Oxobutanoate + CO2 + NADH + H+ <=> D-erythro-3-Methylmalate + NAD+ (R00994, EC 1.1.1.85). Catalysed by 3-isopropylmalate dehydrogenase: leuB (PR018_15550).

[Further reactions]
- Pyruvate => (S)-2-Acetolactate. (S)-2-Acetolactate + CO2 <=> 2 Pyruvate (R00226, EC 2.2.1.6). Catalysed by acetolactate synthase I/II/III large subunit: PR018_08760, PR018_09225; acetolactate synthase I/III small subunit: ilvN (PR018_08755).
- Itaconate <=> Itaconyl-CoA. ATP + Itaconate + CoA <=> ADP + Orthophosphate + Itaconyl-CoA (R02404, EC 6.2.1.5). Catalysed by succinyl-CoA synthetase alpha subunit: sucD (PR018_14355); succinyl-CoA synthetase beta subunit: sucC (PR018_14365).
